Pathway: Starch and sucrose metabolism - Blautia parvula
KEGG pathway blar00500
Organism: Blautia parvula (Prokaryotes > Bacteria > Clostridia > Blautia)
Projected from a reference pathway through KEGG orthologs, so not all of it need apply to this organism.
Class: Metabolism > Carbohydrate metabolism

Glycogen biosynthesis, glucose-1P => glycogen/starch (module M00854, complete in this genome)
Step 1: D-Glucose 1-phosphate => UDP-glucose. Reaction R00289. No gene is listed for this step.
Step 2: UDP-glucose => Amylose. Reaction R00292. No gene is listed for this step.
Step 3: From the substrate of step 1: D-Glucose 1-phosphate => ADP-glucose. ATP + D-Glucose 1-phosphate <=> Diphosphate + ADP-glucose (R00948, EC 2.7.7.27). Catalysed by glucose-1-phosphate adenylyltransferase: glgD (LC508_15565), LC508_15570.
Step 4: ADP-glucose => Amylose. ADP-glucose + Amylose <=> ADP + Amylose (R02421, EC 2.4.1.21). Catalysed by starch synthase: glgA (LC508_00880).
Step 5: Amylose <=> Starch (R02110, EC 2.4.1.18). Catalysed by 1,4-alpha-glucan branching enzyme: glgB (LC508_01330), glgB (LC508_21300).

Glycogen degradation, glycogen => glucose-6P (module M00855, partly present)
Step 1: Starch => D-Glucose 1-phosphate. Starch + Orthophosphate <=> Amylose + D-Glucose 1-phosphate (R02111, EC 2.4.1.1). Catalysed by glycogen phosphorylase: LC508_20500; 4-alpha-glucanotransferase: malQ (LC508_08720), malQ (LC508_26445).
Step 2: D-Glucose 1-phosphate <=> D-Glucose 6-phosphate (R08639, EC 5.4.2.2). Catalysed by phosphoglucomutase: LC508_11155; phosphomannomutase / phosphoglucomutase: LC508_06770.

Further reactions
- Starch => Maltodextrin. Starch + n H2O <=> (n+1) Maltodextrin (R11261, EC 3.2.1.68). Catalysed by isoamylase: glgX (LC508_06750), LC508_09230.
- D-Glucose => D-Glucose 6-phosphate. ATP + D-Glucose <=> ADP + D-Glucose 6-phosphate (R00299, EC 2.7.1.2). Catalysed by glucokinase: LC508_23775, LC508_24855, LC508_27640.
- alpha,alpha-Trehalose => D-Glucose + beta-D-Glucose 1-phosphate. alpha,alpha-Trehalose + Orthophosphate <=> D-Glucose + beta-D-Glucose 1-phosphate (R02727, EC 2.4.1.64). Catalysed by alpha,alpha-trehalose phosphorylase: LC508_19405, LC508_20405.
- beta-D-Glucose 1-phosphate <=> D-Glucose 6-phosphate (R11310, EC 5.4.2.6). Catalysed by beta-phosphoglucomutase: pgmB (LC508_01825), pgmB (LC508_19400), pgmB (LC508_20490).
- D-Glucose 6-phosphate <=> D-Fructose 6-phosphate (R00771, EC 5.3.1.9). Catalysed by glucose-6-phosphate isomerase: LC508_19050, LC508_22150.
- Cellobiose => D-Glucose. Cellobiose + H2O <=> 2 D-Glucose (R00306, EC 3.2.1.21). Catalysed by beta-glucosidase: LC508_06955, LC508_09385, LC508_09390, LC508_12565, LC508_12580, bglX (LC508_14750), LC508_18010, LC508_19530, LC508_20860, LC508_22265, LC508_23110, bglX (LC508_26260), LC508_26465, LC508_27595; beta-glucosidase: LC508_17060, LC508_22735.
- 6-Phospho-beta-D-glucosyl-(1,4)-D-glucose => D-Glucose 6-phosphate + D-Glucose. 6-Phospho-beta-D-glucosyl-(1,4)-D-glucose + H2O <=> D-Glucose + D-Glucose 6-phosphate (R00839, EC 3.2.1.86). Catalysed by 6-phospho-beta-glucosidase: LC508_21220.
- Cellodextrin => Cellobiose + D-Glucose. Cellodextrin + (n-2) H2O <=> (n-2) D-Glucose + Cellobiose (R02887, EC 3.2.1.21). Catalysed by beta-glucosidase: LC508_06955, LC508_09385, LC508_09390, LC508_12565, LC508_12580, bglX, LC508_18010, LC508_19530, LC508_20860, LC508_22265, LC508_23110, LC508_26465, LC508_27595; beta-glucosidase: LC508_17060, LC508_22735.
- Maltose => D-Glucose. Maltose + H2O <=> 2 D-Glucose (R00028, EC 3.2.1.20). Catalysed by alpha-glucosidase: LC508_11105, LC508_14715, LC508_26450.
- Maltose => D-Glucose + Amylose. Amylose + n D-Glucose <=> n Maltose (R05196, EC 2.4.1.25). Catalysed by 4-alpha-glucanotransferase: malQ.
- Dextrin => D-Glucose. Dextrin + H2O <=> D-Glucose + Dextrin (R01791, EC 3.2.1.10). Catalysed by oligo-1,6-glucosidase: LC508_01830, LC508_15385, LC508_19335.
- Sucrose => D-Glucose + D-Fructose. Sucrose + H2O <=> D-Fructose + D-Glucose (R00801, EC 3.2.1.10, 3.2.1.20, 3.2.1.26). Catalysed by oligo-1,6-glucosidase: LC508_01830, LC508_15385, LC508_19335; alpha-glucosidase: LC508_11105, LC508_14715, LC508_26450; beta-fructofuranosidase: LC508_12695, LC508_25255, LC508_27745.
- D-Fructose => D-Fructose 6-phosphate. ATP + D-Fructose <=> ADP + D-Fructose 6-phosphate (R00760, EC 2.7.1.4). Catalysed by fructokinase: LC508_23710.
- Sucrose <=> D-Fructose + D-Glucose 1-phosphate. Sucrose + Orthophosphate <=> D-Fructose + D-Glucose 1-phosphate (R00803, EC 2.4.1.7). Catalysed by sucrose phosphorylase: gtfA (LC508_12630).
- Sucrose => Sucrose 6-phosphate. Sucrose + Protein N(pi)-phospho-L-histidine <=> Sucrose 6-phosphate + Protein histidine (R00811, EC 2.7.1.211). Catalysed by sucrose PTS system EIIBCA or EIIBC component: LC508_25250.
- Sucrose 6-phosphate => D-Fructose + D-Glucose 6-phosphate. Sucrose 6-phosphate + H2O <=> D-Fructose + D-Glucose 6-phosphate (R03921, EC 3.2.1.26). Catalysed by beta-fructofuranosidase: LC508_12695, LC508_25255, LC508_27745.
- Sucrose => D-Fructose + Amylose. Sucrose + Amylose <=> D-Fructose + Amylose (R01823, EC 2.4.1.4). Catalysed by amylosucrase: LC508_19420.
- Isomaltose => D-Glucose. Isomaltose + H2O <=> alpha-D-Glucose + D-Glucose (R01718, EC 3.2.1.10). Catalysed by oligo-1,6-glucosidase: LC508_01830, LC508_15385, LC508_19335.
- 1,3-beta-D-Glucan => D-Glucose. 1,3-beta-D-Glucan + H2O <=> D-Glucose + 1,3-beta-D-Glucan (R00308, EC 3.2.1.58). Catalysed by glucan 1,3-beta-glucosidase: LC508_04615.
- beta-D-Glucoside => D-Glucose. beta-D-Glucoside + H2O <=> D-Glucose + ROH (R03527, EC 3.2.1.21). Catalysed by beta-glucosidase: LC508_06955, LC508_09385, LC508_09390, LC508_12565, LC508_12580, bglX, LC508_18010, LC508_19530, LC508_20860, LC508_22265, LC508_23110, LC508_26465, LC508_27595; beta-glucosidase: LC508_17060, LC508_22735.

Modules complete in this genome
- Glycogen biosynthesis, glucose-1P => glycogen/starch (M00854)
